NAD biosynthesis in Oceanithermus profundus DSM 14977

Genome GCF_000183745.1 (Deinococcota); 4 of 9 orthologous groups present.

- PncB, Nicotinate phosphoribosyltransferase (COG1488; EC 6.3.4.21): OCEPR_RS02485 (WP_013457129.1, 444 aa)
  5-phospho-alpha-D-ribose 1-diphosphate + nicotinate + ATP + H2O = nicotinate beta-D-ribonucleotide + ADP + phosphate + diphosphate
- NadD, Nicotinate mononucleotide adenylyltransferase (COG1057; EC 2.7.7.18): OCEPR_RS02705 (WP_013457169.1, 193 aa)
  nicotinate beta-D-ribonucleotide + ATP + H(+) = deamido-NAD(+) + diphosphate
- NadE, NAD+ synthase (COG0171; EC 6.3.1.5): OCEPR_RS01740 (WP_013456985.1, 283 aa)
  deamido-NAD(+) + NH4(+) + ATP = AMP + diphosphate + NAD(+) + H(+)
- PncC, Nicotinamide mononucleotide deamidase (COG1546; EC 3.5.1.42): OCEPR_RS00555 (WP_013456753.1, 398 aa)
  beta-nicotinamide D-ribonucleotide + H2O = nicotinate beta-D-ribonucleotide + NH4(+)
Not found in this genome: NadB (COG0029), NadA (COG0379), NadC (COG0157), NadR (COG1056), NadR3 (COG3172)
